L-lysine biosynthesis via DAP pathway in Mucilaginibacter gotjawali

Class: Amino-acid biosynthesis. Proteins placed by automatic annotation (unreviewed entries).

Sub-pathway: (S)-tetrahydrodipicolinate from L-aspartate
Step 1 of 4: homoserine dehydrogenase (EC 1.1.1.3). Genes: thrA_2 (MgSA37_01438, A0A120MYN5)
  L-homoserine + NAD(+) = L-aspartate 4-semialdehyde + NADH + H(+) [RHEA:15757]
  L-homoserine + NADP(+) = L-aspartate 4-semialdehyde + NADPH + H(+) [RHEA:15761]
Step 1 of 4: aspartate kinase (EC 2.7.2.4). Genes: lysC_2 (MgSA37_02678, A0A0X8X2E3), lysC_1 (MgSA37_01746, A0A110B2Q8), thrA_3 (MgSA37_01439, A0A120MYP3)
  L-aspartate + ATP = 4-phospho-L-aspartate + ADP [RHEA:23776]
Step 1 of 4: aspartate kinase (EC 2.7.2.4); homoserine dehydrogenase (EC 1.1.1.3). Genes: FHS11_001867 (A0A839SFQ2)
  L-aspartate + ATP = 4-phospho-L-aspartate + ADP [RHEA:23776]
  L-homoserine + NADP(+) = L-aspartate 4-semialdehyde + NADPH + H(+) [RHEA:15761]
  L-homoserine + NAD(+) = L-aspartate 4-semialdehyde + NADH + H(+) [RHEA:15757]
Step 2 of 4: aspartate-semialdehyde dehydrogenase (EC 1.2.1.11). Genes: asd (MgSA37_01496, A0A0X8WZZ6)
  L-aspartate 4-semialdehyde + phosphate + NADP(+) = 4-phospho-L-aspartate + NADPH + H(+) [RHEA:24284]
Step 3 of 4: 4-hydroxy-tetrahydrodipicolinate synthase (EC 4.3.3.7). Genes: dapA (MgSA37_04210, A0A110B4C7)
  L-aspartate 4-semialdehyde + pyruvate = (2S,4S)-4-hydroxy-2,3,4,5-tetrahydrodipicolinate + H2O + H(+) [RHEA:34171]
Step 4 of 4: 4-hydroxy-tetrahydrodipicolinate reductase (EC 1.17.1.8). Genes: dapB (FHS11_005373, A0A839SNH5)
  (S)-2,3,4,5-tetrahydrodipicolinate + NADP(+) + H2O = (2S,4S)-4-hydroxy-2,3,4,5-tetrahydrodipicolinate + NADPH + H(+) [RHEA:35331]
  (S)-2,3,4,5-tetrahydrodipicolinate + NAD(+) + H2O = (2S,4S)-4-hydroxy-2,3,4,5-tetrahydrodipicolinate + NADH + H(+) [RHEA:35323]

Sub-pathway: DL-2,6-diaminopimelate from LL-2,6-diaminopimelate
Step 1 of 1: diaminopimelate epimerase (EC 5.1.1.7). Genes: dapF (MgSA37_03656, A0A110B442)
  (2S,6S)-2,6-diaminopimelate = meso-2,6-diaminopimelate [RHEA:15393]

Sub-pathway: L-lysine from DL-2,6-diaminopimelate
Step 1 of 1: diaminopimelate decarboxylase (EC 4.1.1.20). Genes: lysA_1 (MgSA37_01745, A0A110B2D1)
  meso-2,6-diaminopimelate + H(+) = L-lysine + CO2 [RHEA:15101]

Not placed at a step:
Other members. Genes: asd (FHS11_001812, A0A839SDK3), FHS11_002508 (A0A839SE74), FHS11_002102 (A0A839SEG2), dapF (FHS11_003849, A0A839SGK1), FHS11_002509 (A0A839SHS8), dapA (FHS11_003366, A0A839SK77)
